# eplerenone pharmacodynamics pathway

Organism: Sus scrofa
Source: Rat Genome Database Pathway Ontology annotations
Evidence codes: ISO sequence orthology

The pathway of eplerenone-target interaction and of the biochemical or physiological responses to drug. Eplerenone is an antagonist of the mineralocorticoid receptor and indicated for the reduction of cardiovascular death risk in people with heart failure.  Genetic variations can cause differences in the response of the organism to the drug.

Genes annotated directly: ISO from SMPDB (34):
LOC102162270, SCNN1D, SLC12A1, SLC6A20, ATP1B4, SLC3A2, SLC7A6, SLC38A4, ATP1A4, ATP1B3, SCNN1B, SLC14A2, ATP1A1, SCNN1G, ATP1B1, SLC7A7, SLC22A6, AQP3, CLCNK, SLC3A1, SLC7A8, SLC12A3, AQP1, ATP1A3, SLC12A6,
SCNN1A, SLC1A1, ATP1A2, NR3C2, AQP2, SLC22A2, FXYD2, SLC7A9, ATP1B2

Identifier: PW:0002273
Parent terms: is a eplerenone drug pathway
